Organism: Duganella alba. Proteins placed by automatic annotation (unreviewed entries).

Member: cysteine desulfurase (EC 2.8.1.7). Genes: iscS (GJ697_06940, A0A6L5QE48)
  (sulfur carrier)-H + L-cysteine = (sulfur carrier)-SH + L-alanine [RHEA:43892]

Pathway: iron-sulfur cluster biosynthesis (cofactor biosynthesis) in Duganella alba.
